A KEGG organism pathway
Organism: Alteromonas mediterranea U8 (Prokaryotes > Bacteria > other Gammaproteobacteria > Alteromonas)
Genes are placed on KEGG's reference pathway by orthology. The organism may not use every step.

Reaction sequence 1
Step 1: D-Erythrose 4-phosphate <=> 4-Phospho-D-erythronate. D-Erythrose 4-phosphate + NAD+ + H2O <=> 4-Phospho-D-erythronate + NADH + H+ (R01825, EC 1.2.1.72). Catalysed by D-erythrose 4-phosphate dehydrogenase: I634_04330.
Step 2: 4-Phospho-D-erythronate <=> 2-Oxo-3-hydroxy-4-phosphobutanoate. 4-Phospho-D-erythronate + NAD+ <=> 2-Oxo-3-hydroxy-4-phosphobutanoate + NADH + H+ (R04210, EC 1.1.1.290). Catalysed by erythronate-4-phosphate dehydrogenase: I634_12175.
Step 3: 2-Oxo-3-hydroxy-4-phosphobutanoate <=> O-Phospho-4-hydroxy-L-threonine. O-Phospho-4-hydroxy-L-threonine + 2-Oxoglutarate <=> 2-Oxo-3-hydroxy-4-phosphobutanoate + L-Glutamate (R05085, EC 2.6.1.52). Catalysed by phosphoserine aminotransferase: I634_10680.
Step 4: O-Phospho-4-hydroxy-L-threonine => 2-Amino-3-oxo-4-phosphonooxybutyrate. O-Phospho-4-hydroxy-L-threonine + NAD+ <=> 2-Amino-3-oxo-4-phosphonooxybutyrate + NADH + H+ (R05681, EC 1.1.1.262). Catalysed by 4-hydroxythreonine-4-phosphate dehydrogenase: I634_03945.
Step 5: 2-Amino-3-oxo-4-phosphonooxybutyrate => 3-Amino-2-oxopropyl phosphate. 2-Amino-3-oxo-4-phosphonooxybutyrate <=> 3-Amino-2-oxopropyl phosphate + CO2 (R07406, EC 1.1.1.262). Catalysed by 4-hydroxythreonine-4-phosphate dehydrogenase: I634_03945.
Step 6: 3-Amino-2-oxopropyl phosphate => Pyridoxine phosphate. 3-Amino-2-oxopropyl phosphate + 1-Deoxy-D-xylulose 5-phosphate <=> Pyridoxine phosphate + Orthophosphate + 2 H2O (R05838, EC 2.6.99.2). Catalysed by pyridoxine 5-phosphate synthase: I634_03990.
Step 7: Pyridoxine phosphate => Pyridoxal phosphate. Pyridoxine phosphate + Oxygen <=> Hydrogen peroxide + Pyridoxal phosphate (R00278, EC 1.4.3.5). Catalysed by pyridoxamine 5'-phosphate oxidase: I634_08425, I634_12875.

Further reactions
O-Phospho-4-hydroxy-L-threonine => 4-Hydroxy-L-threonine. O-Phospho-4-hydroxy-L-threonine + H2O <=> 4-Hydroxy-L-threonine + Orthophosphate (R05086, EC 4.2.3.1). Catalysed by threonine synthase: I634_14950.
Pyridoxine <=> Pyridoxal. Pyridoxine + Oxygen <=> Pyridoxal + Hydrogen peroxide (R01711, EC 1.4.3.5). Catalysed by pyridoxamine 5'-phosphate oxidase: I634_08425, I634_12875.
Pyridoxamine phosphate => Pyridoxal phosphate. Pyridoxamine phosphate + H2O + Oxygen <=> Pyridoxal phosphate + Ammonia + Hydrogen peroxide (R00277, EC 1.4.3.5). Catalysed by pyridoxamine 5'-phosphate oxidase: I634_08425, I634_12875.
Pyridoxamine <=> Pyridoxal. Pyridoxamine + H2O + Oxygen <=> Pyridoxal + Ammonia + Hydrogen peroxide (R01710, EC 1.4.3.5). Catalysed by pyridoxamine 5'-phosphate oxidase: I634_08425, I634_12875.

This pathway is Vitamin B6 metabolism - Alteromonas mediterranea U8.
KEGG pathway amao00750
Class: Metabolism > Metabolism of cofactors and vitamins

Modules complete in this genome
Pyridoxal phosphate biosynthesis, erythrose-4P => pyridoxal-P (M00124)
